Menaquinone biosynthesis in Streptomyces violaceoruber

Class: Quinol/quinone metabolism. Proteins placed by automatic annotation (unreviewed entries).

Sub-pathway: menaquinol from 1,4-dihydroxy-2-naphthoate
Step 2 of 2: demethylmenaquinone methyltransferase (EC 2.1.1.163). Genes: menG (B1H20_20950, A0A1V0UEN0)
  a 2-demethylmenaquinol + S-adenosyl-L-methionine = a menaquinol + S-adenosyl-L-homocysteine + H(+) [RHEA:42640]

Not placed at a step:
Member: futalosine hydrolase (EC 3.2.2.26). Genes: mqnB (B1H20_14260, A0A1V0UBG3)
  futalosine + H2O = dehypoxanthine futalosine + hypoxanthine [RHEA:25904]
Member: aminodeoxyfutalosine synthase (EC 2.5.1.120). Genes: mqnE (B1H20_13865, A0A1V0UAU0)
  3-[(1-carboxyvinyl)-oxy]benzoate + S-adenosyl-L-methionine + H2O = 6-amino-6-deoxyfutalosine + hydrogencarbonate + L-methionine + H(+) [RHEA:33075]
Member: cyclic dehypoxanthinyl futalosine synthase (EC 1.21.98.1). Genes: mqnC (B1H20_20905, A0A1V0UF06)
  dehypoxanthine futalosine + S-adenosyl-L-methionine = cyclic dehypoxanthinylfutalosinate + 5'-deoxyadenosine + L-methionine + H(+) [RHEA:33083]
Member: 5,8-dihydroxy-2-naphthoate synthase (EC 4.1.99.29). Genes: mqnD (B1H20_14265, A0A1V0UBU0)
  cyclic dehypoxanthinylfutalosinate = 1,4-dihydroxy-6-naphthoate + dihydroxyacetone [RHEA:33087]
Member: chorismate dehydratase (EC 4.2.1.151). Genes: mqnA (B1H20_20895, A0A1V0UEM1)
  chorismate = 3-[(1-carboxyvinyl)-oxy]benzoate + H2O [RHEA:40051]
